Organism: Rhodoferax koreensis. Proteins placed by automatic annotation (unreviewed entries).

Sub-pathway: L-threonine from L-aspartate
Step 1 of 5: aspartate kinase (EC 2.7.2.4). Genes: RD110_10255 (A0A1P8JUV1)
  L-aspartate + ATP = 4-phospho-L-aspartate + ADP [RHEA:23776]
Step 2 of 5: aspartate-semialdehyde dehydrogenase (EC 1.2.1.11). Genes: RD110_07135 (A0A1P8JTA6)
  L-aspartate 4-semialdehyde + phosphate + NADP(+) = 4-phospho-L-aspartate + NADPH + H(+) [RHEA:24284]
Step 4 of 5: homoserine kinase (EC 2.7.1.39). Genes: thrB (RD110_20045, A0A1P8JZP0)
  L-homoserine + ATP = O-phospho-L-homoserine + ADP + H(+) [RHEA:13985]

Not placed at a step:
Other members. Genes: RD110_07260 (A0A1P8JTD3)

Pathway: L-threonine biosynthesis (amino-acid biosynthesis) in Rhodoferax koreensis.
